L-lysine biosynthesis via DAP pathway in Halomonas alimentaria

Class: Amino-acid biosynthesis. Proteins placed by automatic annotation (unreviewed entries).

Sub-pathway: (S)-tetrahydrodipicolinate from L-aspartate
Step 1 of 4: aspartate kinase (EC 2.7.2.4). Genes: GRB96_01385 (A0A7X4W289), GRB96_08930 (A0A7X4W524)
  L-aspartate + ATP = 4-phospho-L-aspartate + ADP [RHEA:23776]
Step 2 of 4: aspartate-semialdehyde dehydrogenase (EC 1.2.1.11). Genes: asd (GRB96_14615, A0A7X4W8S4)
  L-aspartate 4-semialdehyde + phosphate + NADP(+) = 4-phospho-L-aspartate + NADPH + H(+) [RHEA:24284]
Step 3 of 4: 4-hydroxy-tetrahydrodipicolinate synthase (EC 4.3.3.7). Genes: dapA (GRB96_05555, A0A7X4W3T3)
  L-aspartate 4-semialdehyde + pyruvate = (2S,4S)-4-hydroxy-2,3,4,5-tetrahydrodipicolinate + H2O + H(+) [RHEA:34171]
Step 4 of 4: 4-hydroxy-tetrahydrodipicolinate reductase (EC 1.17.1.8). Genes: dapB (GRB96_01475, A0A7X4W2A1)
  (S)-2,3,4,5-tetrahydrodipicolinate + NAD(+) + H2O = (2S,4S)-4-hydroxy-2,3,4,5-tetrahydrodipicolinate + NADH + H(+) [RHEA:35323]
  (S)-2,3,4,5-tetrahydrodipicolinate + NADP(+) + H2O = (2S,4S)-4-hydroxy-2,3,4,5-tetrahydrodipicolinate + NADPH + H(+) [RHEA:35331]

Sub-pathway: LL-2,6-diaminopimelate from (S)-tetrahydrodipicolinate (succinylase route)
Step 1 of 3: 2,3,4,5-tetrahydropyridine-2,6-dicarboxylate N-succinyltransferase (EC 2.3.1.117). Genes: dapD (GRB96_01045, A0A7X4W2A3)
  (S)-2,3,4,5-tetrahydrodipicolinate + succinyl-CoA + H2O = (S)-2-succinylamino-6-oxoheptanedioate + CoA [RHEA:17325]
Step 3 of 3: succinyl-diaminopimelate desuccinylase (EC 3.5.1.18). Genes: dapE (GRB96_01040, A0A7X4W273)
  N-succinyl-(2S,6S)-2,6-diaminopimelate + H2O = (2S,6S)-2,6-diaminopimelate + succinate [RHEA:22608]

Sub-pathway: DL-2,6-diaminopimelate from LL-2,6-diaminopimelate
Step 1 of 1: diaminopimelate epimerase (EC 5.1.1.7). Genes: dapF (GRB96_08985, A0A7X5AQW8)
  (2S,6S)-2,6-diaminopimelate = meso-2,6-diaminopimelate [RHEA:15393]

Sub-pathway: L-lysine from DL-2,6-diaminopimelate
Step 1 of 1: diaminopimelate decarboxylase (EC 4.1.1.20). Genes: lysA (GRB96_08980, A0A7X5ANX1)
  meso-2,6-diaminopimelate + H(+) = L-lysine + CO2 [RHEA:15101]
